Pathway: Fructose and mannose metabolism - Stappia indica
KEGG pathway siw00051
Organism: Stappia indica (Prokaryotes > Bacteria > Alphaproteobacteria > Stappia)
Genes are placed on KEGG's reference pathway by orthology. The organism may not use every step.
Class: Metabolism > Carbohydrate metabolism

GDP-Man biosynthesis, Fru-6P => GDP-Man (module M01000, complete in this genome):
1. D-Fructose 6-phosphate <=> D-Mannose 6-phosphate. D-Mannose 6-phosphate <=> D-Fructose 6-phosphate (R00772, EC 5.3.1.8). Catalysed by mannose-1-phosphate guanylyltransferase / mannose-6-phosphate isomerase: GH266_22515.
2. D-Mannose 6-phosphate <=> D-Mannose 1-phosphate (R01818, EC 5.4.2.8). Catalysed by phosphomannomutase / phosphoglucomutase: GH266_22520.
3. D-Mannose 1-phosphate => GDP-mannose. GTP + D-Mannose 1-phosphate <=> Diphosphate + GDP-mannose (R00885, EC 2.7.7.13). Catalysed by mannose-1-phosphate guanylyltransferase / mannose-6-phosphate isomerase: GH266_22515.

GDP-L-Fuc biosynthesis, GDP-Man => GDP-L-Fuc (module M01016, complete in this genome):
1. GDP-mannose => GDP-4-dehydro-6-deoxy-D-mannose. GDP-mannose <=> GDP-4-dehydro-6-deoxy-D-mannose + H2O (R00888, EC 4.2.1.47). Catalysed by GDPmannose 4,6-dehydratase: gmd (GH266_13010).
2. GDP-4-dehydro-6-deoxy-D-mannose => GDP-L-fucose. GDP-L-fucose + NADP+ <=> GDP-4-dehydro-6-deoxy-D-mannose + NADPH + H+ (R05692, EC 1.1.1.271). Catalysed by GDP-L-fucose synthase: GH266_13015.

Further reactions:
D-Fructose => D-Fructose 6-phosphate. ATP + D-Fructose <=> ADP + D-Fructose 6-phosphate (R00760, EC 2.7.1.4). Catalysed by fructokinase: GH266_06335, GH266_21730.
D-Fructose 1,6-bisphosphate => D-Fructose 6-phosphate. D-Fructose 1,6-bisphosphate + H2O <=> D-Fructose 6-phosphate + Orthophosphate (R00762, EC 3.1.3.11). Catalysed by fructose-1,6-bisphosphatase II / sedoheptulose-1,7-bisphosphatase: glpX (GH266_00720).
D-Fructose 1,6-bisphosphate <=> D-Glyceraldehyde 3-phosphate. D-Fructose 1,6-bisphosphate <=> Glycerone phosphate + D-Glyceraldehyde 3-phosphate (R01068, EC 4.1.2.13). Catalysed by fructose-bisphosphate aldolase, class I: GH266_10140.
D-Glyceraldehyde 3-phosphate <=> Glycerone phosphate (R01015, EC 5.3.1.1). Catalysed by triosephosphate isomerase (TIM): GH266_01665.
D-Fructose 1-phosphate <=> Glycerone phosphate + D-Glyceraldehyde (R02568, EC 4.1.2.13). Catalysed by fructose-bisphosphate aldolase, class I: GH266_10140.
D-Mannose => D-Mannose 6-phosphate. Protein N(pi)-phospho-L-histidine + D-Mannose <=> Protein histidine + D-Mannose 6-phosphate (R02630, EC 2.7.1.191). Catalysed by mannose PTS system EIIA component: GH266_15660.
2-Dehydro-3-deoxy-L-rhamnonate => 2,4-Diketo-3-deoxy-L-fuconate. 2-Dehydro-3-deoxy-L-rhamnonate + NAD+ <=> 2,4-Diketo-3-deoxy-L-fuconate + NADH + H+ (R11339, EC 1.1.1.401). Catalysed by 2-dehydro-3-deoxy-L-rhamnonate dehydrogenase (NAD+): GH266_15815.
2,4-Diketo-3-deoxy-L-fuconate => (S)-Lactate. 2,4-Diketo-3-deoxy-L-fuconate + H2O <=> (S)-Lactate + Pyruvate (R10691, EC 3.7.1.26). Catalysed by 2,4-didehydro-3-deoxy-L-rhamnonate hydrolase: GH266_17330, GH266_09100.
alpha-D-Glucose <=> D-Fructose (R00878, EC 5.3.1.5). Catalysed by xylose isomerase: xylA (GH266_01365).
L-Fuculose 1-phosphate => (S)-Lactaldehyde + Glycerone phosphate. L-Fuculose 1-phosphate <=> Glycerone phosphate + (S)-Lactaldehyde (R02262, EC 4.1.2.17). Catalysed by L-fuculose-phosphate aldolase: GH266_11210.
Mannitol <=> D-Fructose. Mannitol + NAD+ <=> D-Fructose + NADH + H+ (R00868, EC 1.1.1.67). Catalysed by mannitol 2-dehydrogenase: GH266_22885.

Modules complete in this genome:
GDP-L-Fuc biosynthesis, GDP-Man => GDP-L-Fuc (M01016)
GDP-Man biosynthesis, Fru-6P => GDP-Man (M01000)
